Protein pupylation in Actinoplanes awajinensis subsp. mycoplanecinus

Class: Protein modification. Proteins placed by automatic annotation (unreviewed entries).

Other members. Genes: pafA (ADL15_33375, A0A101JJG4)
